Lipid metabolism > sphingolipid biosynthesis > ceramide kinase
Asparagus officinalis, MapMan bin assignment (PLAZA 5.0)

Identifier: 5.4.13
Parent bin: Lipid metabolism > sphingolipid biosynthesis

Genes assigned to this bin (1):
- evm.TU.AsparagusV1_04.3269.V1.1
